A KEGG organism pathway
Organism: Thermotoga maritima MSB8 (Prokaryotes > Bacteria > Thermotogota > Thermotoga)
Projected from a reference pathway through KEGG orthologs, so not all of it need apply to this organism.

[Reactions]
- NADP+ => NADPH. Isocitrate + NADP+ <=> 2-Oxoglutarate + CO2 + NADPH + H+ (R00267, EC 1.1.1.42). Catalysed by isocitrate dehydrogenase: THMA_1172.
- NADP+ => NADPH. 6-Phospho-D-gluconate + NADP+ <=> D-Ribulose 5-phosphate + CO2 + NADPH + H+ (R01528, EC 1.1.1.44). Catalysed by 6-phosphogluconate dehydrogenase: THMA_0444.
- NADP+ => NADPH. beta-D-Glucose 6-phosphate + NADP+ <=> D-Glucono-1,5-lactone 6-phosphate + NADPH + H+ (R02736, EC 1.1.1.363, 1.1.1.49). Catalysed by glucose-6-phosphate 1-dehydrogenase: THMA_1179.
- L-Ornithine => Putrescine. L-Ornithine <=> Putrescine + CO2 (R00670, EC 4.1.1.17). Catalysed by ornithine decarboxylase: THMA_1923.
- Putrescine => Spermidine. S-Adenosylmethioninamine + Putrescine <=> 5'-Methylthioadenosine + Spermidine (R01920, EC 2.5.1.16). Catalysed by spermidine synthase: THMA_0669.
- Cadaverine => Aminopropylcadaverine. S-Adenosylmethioninamine + Cadaverine <=> 5'-Methylthioadenosine + Aminopropylcadaverine (R08359, EC 2.5.1.16). Catalysed by spermidine synthase: THMA_0669.

Name of this pathway: Glutathione metabolism - Thermotoga maritima MSB8
KEGG pathway tmw00480
Class: Metabolism > Metabolism of other amino acids
